glycolysis V (Pyrococcus) in Desmarestia herbacea
Subsystem of 16bestgem Desmarestia herbacea MALE, a genome-scale metabolic model of Desmarestia herbacea. It holds 7 reactions and 43 genes.

- 2-phospho-D-glycerate <=> phosphoenolpyruvate + H2O in the cytosol. 2-Phospho-D-glycerate hydro-lyase, encoded by (D_herbacea_M_contig44_10886_1) or (D_herbacea_M_contig217_5759_1) or (D_herbacea_M_contig129_1887_1) or (D_herbacea_M_contig258_6879_1).
- H+ + phosphoenolpyruvate + ADP => pyruvate + ATP in the cytosol. ATP:pyruvate O2-phosphotransferase, encoded by (D_herbacea_M_contig217_5758_1) or (D_herbacea_M_contig91_15769_1) or (D_herbacea_M_contig152_3025_1) or (D_herbacea_M_contig428_10711_1) or (D_herbacea_M_contig39_9935_1).
- 2-phospho-D-glycerate <=> 3-phospho-D-glycerate in the cytosol. phosphoglycerate mutase, encoded by (D_herbacea_M_contig125_1721_1) or (D_herbacea_M_contig71_14339_1) or (D_herbacea_M_contig61_13448_1 and D_herbacea_M_contig214_5676_1) or (D_herbacea_M_contig114_1230_1) or (D_herbacea_M_contig61_13448_1) or (D_herbacea_M_contig41_10411_1) or (D_herbacea_M_contig100_387_1) or (D_herbacea_M_contig39_9895_1) or (D_herbacea_M_contig25_6683_1) or (D_herbacea_M_contig40_10259_1) or (D_herbacea_M_contig192_4574_1) or (D_herbacea_M_contig125_1741_1).
- β-D-fructofuranose 1,6-bisphosphate <=> D-glyceraldehyde 3-phosphate + glycerone phosphate in the cytosol. 1,6-Diphosphofructose aldolase, encoded by (D_herbacea_M_contig36_9353_1) or (D_herbacea_M_contig5_11808_1) or (D_herbacea_M_contig344_9082_1) or (D_herbacea_M_contig269_7258_1) or (D_herbacea_M_contig55_12667_1) or (D_herbacea_M_contig26_7004_1) or (D_herbacea_M_contig44_10919_1) or (D_herbacea_M_contig3_8034_1) or (D_herbacea_M_contig117_1361_1) or (D_herbacea_M_contig88_15546_1 and D_herbacea_M_contig344_9082_1) or (D_herbacea_M_contig44_10919_1 and D_herbacea_M_contig55_12667_1) or (D_herbacea_M_contig31_8394_1) or (D_herbacea_M_contig8_14944_1).
- D-glyceraldehyde 3-phosphate <=> glycerone phosphate in the cytosol. D-Glyceraldehyde-3-phosphate ketol-isomerase, encoded by (D_herbacea_M_contig162_3496_1) or (D_herbacea_M_contig38_9726_1) or (D_herbacea_M_contig172_3921_1) or (D_herbacea_M_contig182_4310_1) or (D_herbacea_M_contig162_3496_1 and D_herbacea_M_contig182_4310_1) or (D_herbacea_M_contig268_7239_1).
- α-D-glucose 6-phosphate <=> β-D-fructofuranose 6-phosphate in the cytosol. beta-D-Glucose 6-phosphate ketol-isomerase, encoded by (D_herbacea_M_contig42_10609_1) or (D_herbacea_M_contig355_9269_1) or (D_herbacea_M_contig58_13035_1) or (D_herbacea_M_contig42_10609_1 and D_herbacea_M_contig355_9269_1) or (D_herbacea_M_contig51_12095_1).
- D-glucopyranose + ADP => D-glucopyranose 6-phosphate + AMP + H+ in the cytosol. ADP:D-glucose 6-phosphotransferase, encoded by D_herbacea_M_contig232_6314_1.